Pyruvate metabolism in Amycolatopsis taiwanensis DSM 45107
Subsystem of EMBL GEMs Amycolatopsis taiwanensis DSM 45107, a genome-scale metabolic model of Amycolatopsis taiwanensis DSM 45107. It holds 12 reactions and 25 genes.
The model file names no subsystems; reactions are grouped by the subsystem or pathway that their identifiers have in BiGG, VMH, KEGG or MetaCyc, so a group may be only a fragment of its pathway.

1. Acetate kinase, EC 2.7.2.15
   Acetate + ATP <=> Acetyl phosphate + ADP  (cytosol)
   Genes: WP_027945106.1 or WP_027946688.1

2. Phosphotransacetylase, EC 2.3.1.8
   Acetyl-CoA + Phosphate <=> Acetyl phosphate + CoA  (cytosol)
   Genes: WP_052372127.1

3. Acetyl-CoA synthetase, EC 6.2.1.1
   Acetate + ATP + CoA => Acetyl-CoA + AMP + Diphosphate  (cytosol)
   Genes: WP_027942512.1 or WP_027942826.1 or WP_027944075.1 or WP_027945527.1

4. Acetaldehyde dehydrogenase (acetylating), EC 1.2.1.10
   Acetaldehyde + CoA + NAD+ <=> Acetyl-CoA + H+ + NADH  (cytosol)
   Genes: WP_027941703.1

5. D-Lactaldehyde NAD+ oxidoreductase (glutathione-formylating)
   Reduced glutathione + D-Lactaldehyde + NAD+ <=> H+ + (R)-S-Lactoylglutathione + NADH  (cytosol)
   Genes: WP_027940831.1 or WP_027941660.1 or WP_043841018.1

6. D-lactate dehydrogenase, EC 1.1.1.28
   D-Lactate + NAD+ <=> H+ + NADH + Pyruvate  (cytosol)
   Genes: WP_027941972.1 or WP_027944833.1

7. Pyruvate flavodoxin oxidoreductase, EC 1.2.7.-, 1.2.7.1
   CoA + H+ + Pyruvate + Flavodoxin (oxidized) - obsolete => Acetyl-CoA + CO2 + Flavodoxin (reduced) - obsolete  (cytosol)
   Genes: WP_027942334.1 and WP_027947243.1

8. Pyruvate Oxidase (2)
   H+ + H2O + 1.5 O2 + Phosphate + Pyruvate => Acetyl phosphate + CO2 + 2 Hydrogen peroxide  (cytosol)
   Genes: WP_027941898.1

9. Pyruvate decarboxylase, EC 4.1.1.1
   H+ + Pyruvate => Acetaldehyde + CO2  (cytosol)
   Genes: WP_027941367.1

10. Alcohol dehydrogenase  reverse rxn  acetaldehyde   ethanol, EC 1.1.1.71
   Acetaldehyde + H+ + NADH => Ethanol + NAD+  (cytosol)
   Genes: WP_027943718.1 or WP_052372845.1 or WP_084143153.1

11. Alcohol dehydrogenase (ethanol), EC 1.1.1.71
   Ethanol + NAD+ <=> Acetaldehyde + H+ + NADH  (cytosol)
   Genes: WP_027940831.1 or WP_027943718.1 or WP_027945596.1 or WP_027947152.1 or WP_043841018.1 or WP_043842410.1 or WP_052372575.1 or WP_052372845.1 or WP_084143153.1

12. Oxaloacetate decarboxylase, EC 4.1.1.3
   H+ + Oxaloacetate => CO2 + Pyruvate  (cytosol)
   Genes: WP_027943198.1